23S rRNA modification in Micropruina glycogenica

Genome GCF_900289045.1 (Actinomycetota); 2 of 12 orthologous groups present.

- RlmN, 23S rRNA A2503 and tRNA A37 adenine C2-methylase RlmN (COG0820; EC 2.1.1.192): MPLG2_RS09060 (WP_231935993.1, 376 aa)
- RluA, 23S rRNA- or tRNA-specific pseudouridine synthase RluA (COG0564; EC 5.4.99.28;EC 5.4.99.29): MPLG2_RS09520 (WP_105185912.1, 305 aa)
Not found in this genome: RlmE (COG0293), RlmF (COG3129), RlmH (COG1576), RlmJ (COG2961), RlmK (COG1092), RlmL (COG0116), RlmM (COG2933), RlhA (COG0826), MrnC (COG1939), YhaM (COG3481)
